A KEGG organism pathway
Organism: Thermoanaerobacter wiegelii (Prokaryotes > Bacteria > Clostridia > Thermoanaerobacter)
Projected from a reference pathway through KEGG orthologs, so not all of it need apply to this organism.

Reaction sequence 1:
1) D-Glucose 1-phosphate => dTDP-glucose. dTTP + D-Glucose 1-phosphate <=> Diphosphate + dTDP-glucose (R02328, EC 2.7.7.24). Catalysed by glucose-1-phosphate thymidylyltransferase: Thewi_0787.
2) dTDP-glucose => dTDP-4-oxo-6-deoxy-D-glucose. dTDP-glucose <=> dTDP-4-oxo-6-deoxy-D-glucose + H2O (R06513, EC 4.2.1.46). Catalysed by dTDP-glucose 4,6-dehydratase: Thewi_0786.
3) dTDP-4-oxo-6-deoxy-D-glucose <=> dTDP-4-dehydro-beta-L-rhamnose (R06514, EC 5.1.3.13). Catalysed by dTDP-4-dehydrorhamnose 3,5-epimerase: Thewi_0789.
4) dTDP-4-dehydro-beta-L-rhamnose => dTDP-L-rhamnose. dTDP-L-rhamnose + NADP+ <=> dTDP-4-dehydro-beta-L-rhamnose + NADPH + H+ (R02777, EC 1.1.1.133). Catalysed by dTDP-4-dehydrorhamnose reductase: Thewi_0788.

Further reactions:
  D-Glucose 1-phosphate <=> D-Glucose 6-phosphate (R08639, EC 5.4.2.2). Catalysed by phosphoglucomutase: Thewi_2676; phosphomannomutase / phosphoglucomutase: Thewi_0859.
  1D-myo-Inositol 3-phosphate => myo-Inositol. 1D-myo-Inositol 3-phosphate + H2O <=> myo-Inositol + Orthophosphate (R01187, EC 3.1.3.25). Catalysed by myo-inositol-1(or 4)-monophosphatase: Thewi_1872.
  D-Glucose => D-Glucose 6-phosphate. ATP + D-Glucose <=> ADP + D-Glucose 6-phosphate (R00299, EC 2.7.1.2). Catalysed by glucokinase: Thewi_0099, Thewi_1934.

This pathway is Streptomycin biosynthesis - Thermoanaerobacter wiegelii.
KEGG pathway twi00521
Class: Metabolism > Biosynthesis of other secondary metabolites

Modules complete in this genome:
  dTDP-L-Rha biosynthesis, Glc-1P => dTDP-L-Rha (M00793)
